DNA replication in Shigella boydii CDC 3083-94

Class: Genetic information processing. Proteins placed by automatic annotation (unreviewed entries).

Member: ribonucleoside-diphosphate reductase (EC 1.17.4.1). Genes: nrdA (SbBS512_E2614, B2TW24), nrdF (SbBS512_E3203, B2U067), nrdE (SbBS512_E3204, B2U068)
  a 2'-deoxyribonucleoside 5'-diphosphate + [thioredoxin]-disulfide + H2O = a ribonucleoside 5'-diphosphate + [thioredoxin]-dithiol [RHEA:23252]
Other members. Genes: nrdB (SbBS512_E2615, B2TW25)
